Lipoprotein biosynthesis (diacylglyceryl transfer) in Corallincola holothuriorum

Class: Protein modification. Proteins placed by automatic annotation (unreviewed entries).

Member: phosphatidylglycerol--prolipoprotein diacylglyceryl transferase (EC 2.5.1.145). Genes: lgt (DU002_14875, A0A368N5C6)
  L-cysteinyl-[prolipoprotein] + a 1,2-diacyl-sn-glycero-3-phospho-(1'-sn-glycerol) = an S-1,2-diacyl-sn-glyceryl-L-cysteinyl-[prolipoprotein] + sn-glycerol 1-phosphate + H(+) [RHEA:56712]
